DUMP biosynthesis in Micromonospora avicenniae

Class: Pyrimidine metabolism. Proteins placed by automatic annotation (unreviewed entries).

Sub-pathway: dUMP from dCTP
Step 1 of 1: dCTP deaminase (dUMP-forming) (EC 3.5.4.30). Genes: dcd (SAMN05444858_103180, A0A1N6U196)
  dCTP + 2 H2O = dUMP + NH4(+) + diphosphate [RHEA:19205]

Sub-pathway: dUMP from dCTP (dUTP route)
Step 2 of 2: dUTP diphosphatase (EC 3.6.1.23). Genes: dut (SAMN05444858_11093, A0A1N7B431)
  dUTP + H2O = dUMP + diphosphate + H(+) [RHEA:10248]
